Entner-Doudoroff pathway in Duganella sacchari

Class: Carbohydrate metabolism. Proteins placed by automatic annotation (unreviewed entries).

Member: phosphogluconate dehydratase (EC 4.2.1.12). Genes: edd (SAMN05192549_101670, A0A1M7J283)
  6-phospho-D-gluconate = 2-dehydro-3-deoxy-6-phospho-D-gluconate + H2O [RHEA:17277]
